Ether lipid metabolism - Paucibacter sp. KCTC 42545
KEGG pathway pkt00565
Organism: Paucibacter sp. KCTC 42545 (Prokaryotes > Bacteria > Betaproteobacteria > Roseateles)
Projected from a reference pathway through KEGG orthologs, so not all of it need apply to this organism.
Only part of this genome's gene assignments is listed here.
Class: Metabolism > Lipid metabolism

Reactions:
  O-1-Alk-1-enyl-2-acyl-sn-glycero-3-phosphoethanolamine => 1-Alkenyl-2-acylglycerol. O-1-Alk-1-enyl-2-acyl-sn-glycero-3-phosphoethanolamine + H2O <=> 1-Alkenyl-2-acylglycerol + Ethanolamine phosphate (R07381, EC 3.1.4.3). Catalysed by phospholipase C: AT984_14445.
  Acylglycerone phosphate => O-Alkylglycerone phosphate. Acylglycerone phosphate + Long-chain alcohol <=> O-Alkylglycerone phosphate + Long-chain acid anion (R04311, EC 2.5.1.26). Catalysed by alkyldihydroxyacetonephosphate synthase: AT984_03925.
